Organism: Populus trichocarpa
Source: MapMan bin assignment (PLAZA 5.0)

Genes assigned to this bin (2):
- LOC7458190 (beta-adaptin-like protein B)
- LOC7479302 (beta-adaptin-like protein C)

MapMan bin: Vesicle trafficking > post-Golgi trafficking > clathrin coated vesicle (CCV) machinery > AP-2 cargo adaptor complex > large subunit beta (AP1/2B)
Identifier: 22.3.1.3.2
Parent bin: Vesicle trafficking > post-Golgi trafficking > clathrin coated vesicle (CCV) machinery > AP-2 cargo adaptor complex
